# Carbohydrate metabolism > ribose metabolism > ribokinase

Organism: Digitaria exilis
Source: MapMan bin assignment (PLAZA 5.0)

Genes assigned to this bin (2):
- Dexi5B01G0022750
- Dexi5A01G0022520

Identifier: 3.8.1
Parent bin: Carbohydrate metabolism > ribose metabolism
